Solute transport > primary active transport > V-type ATPase complex > peripheral V1 subcomplex > subunit H
Lactuca sativa, MapMan bin assignment (PLAZA 5.0)

Identifier: 24.1.1.2.8
Parent bin: Solute transport > primary active transport > V-type ATPase complex > peripheral V1 subcomplex

Genes assigned to this bin (2):
- Lsat_1_v5_gn_2_1040
- Lsat_1_v5_gn_6_25940
